Organism: Elaeis guineensis
Source: MapMan bin assignment (PLAZA 5.0)

Genes assigned to this bin (1):
- p5.00_sc00345_p0004

MapMan bin: RNA processing > pre-mRNA splicing > U2-type-intron-specific major spliceosome > U5 small nuclear ribonucleoprotein particle (snRNP) > protein factor (U5-15kDa/YLS8)
Identifier: 16.2.1.4.1
Parent bin: RNA processing > pre-mRNA splicing > U2-type-intron-specific major spliceosome > U5 small nuclear ribonucleoprotein particle (snRNP)
